Protein export - Acyrthosiphon pisum (pea aphid)
KEGG pathway api03060
Organism: Acyrthosiphon pisum (pea aphid) (Eukaryotes > Animals > Insects > other Insecta)
Derived from the reference map by orthology, which does not show that the pathway is active here.
Class: Genetic Information Processing > Folding, sorting and degradation

The protein export is the active transport of proteins from the cytoplasm to the exterior of the cell, or to the periplasmic compartment in Gram-negative bacteria. The sec dependent pathway is the general protein export system that transports newly synthesized proteins into or across the cell membrane. The translocation channel is formed from a conserved trimeric membrane protein complex, called the Sec61/SecY complex. The twin-arginine translocation (Tat) pathway is another protein transport system that transports folded proteins in bacteria, archaea, and chloroplasts. Many Tat systems comprise three functionally different membrane proteins, TatA, TatB, and TatC, but TatA and TatE seem to have overlapping functions, with TatA having by far the more important role.

Genes:
  OXA1L (100162463): mitochondrial inner membrane protein OXA1L [K03217]
  Srp54k (100159217): signal recognition particle 54 kDa protein [K03106; EC 3.6.5.4]
  Sec61alpha (100144911): Sec61 alpha 1 subunit [K10956]
  Sec61beta (100160371): protein transport protein Sec61 subunit beta [K09481]
  100163800: protein transport protein Sec61 subunit gamma [K07342]
  100568733: protein transport protein Sec61 subunit gamma-like [K07342]
  100165235: translocation protein SEC62 [K12275]
  100168981: translocation protein SEC62 [K12275]
  Sec63 (100159107): translocation protein SEC63 homolog isoform X1 [K09540]
  Hsc70-3 (100166283): heat shock protein cognate 3 precursor [K09490; EC 5.6.1.10]
  Srp9 (100168997): signal recognition particle 9 kDa protein [K03109]
  Srp14 (100159466): signal recognition particle 14 kDa protein-like [K03104]
  100162426: signal recognition particle subunit SRP72 [K03108]
  100166002: signal recognition particle subunit SRP68 [K03107]
  100572379: signal recognition particle subunit SRP68 [K03107]
  Srp19 (100161330): signal recognition particle 19 kDa protein-like [K03105]
  SrpRalpha (100168986): signal recognition particle receptor subunit alpha homolog [K13431]
  SrpRbeta (100165738): signal recognition particle receptor subunit beta [K12272]
  100162894: ATPase ASNA1 homolog [K01551; EC 7.3.2.7, 7.3.-.-]
  100159705: ubiquitin-like protein 4A-like [K23388]
  100164327: large proline-rich protein bag6-B [K23390]
  100159892: small glutamine-rich tetratricopeptide repeat-containing protein alpha [K16365]
  100576008: tail-anchored protein insertion receptor WRB [K22384]
  Tmem208 (100166070): transmembrane protein 208 [K27164]
  Spase12 (100159329): signal peptidase complex subunit 1 [K12946; EC 3.4.-.-]
  Spase25 (100160848): signal peptidase 25 kDA subunit-like [K12947; EC 3.4.-.-]
  Spase22-23 (100161453): signal peptidase complex subunit 3-like [K12948; EC 3.4.-.-]
  twr (100162761): signal peptidase 18 kDa subunit-like [K13280; EC 3.4.21.89]
  100169213: signal peptidase complex catalytic subunit SEC11A-like [K13280; EC 3.4.21.89]
  100169238: mitochondrial inner membrane protease subunit 1 [K09647; EC 3.4.21.-]
  100570916: mitochondrial inner membrane protease subunit 2 [K09648; EC 3.4.21.-]
